MapMan bin: Polyamine metabolism > putrescine biosynthesis
Species: Allium sativum
Database: MapMan bin assignment (PLAZA 5.0)
Identifier: 8.1
Parent bin: Polyamine metabolism
Child terms with annotated genes: Polyamine metabolism > putrescine biosynthesis > plastidial/nuclear pathway (6); Polyamine metabolism > putrescine biosynthesis > cytosolic pathway (9)

Polyamine metabolism > putrescine biosynthesis > plastidial/nuclear pathway (6):
- Asa2G01820
- Asa2G02330
- Asa2G02331
- Asa3G00773
- Asa7G02202
- Asa8G03002

Polyamine metabolism > putrescine biosynthesis > cytosolic pathway (9):
- Asa8G06038
- Asa8G00756
- Asa3G02403
- Asa8G06019
- Asa0G01808
- Asa0G03277
- Asa3G02405
- Asa8G00757
- Asa8G06037
